# Fatty acid degradation - Condylostylus longicornis
KEGG pathway clon00071
Organism: Condylostylus longicornis (Eukaryotes > Animals > Insects > Diptera)
Projected from a reference pathway through KEGG orthologs, so not all of it need apply to this organism.
Class: Metabolism > Lipid metabolism

beta-Oxidation (module M00087, complete in this genome):
Step 1: Palmitoyl-CoA => trans-Hexadec-2-enoyl-CoA. Palmitoyl-CoA + FAD <=> trans-Hexadec-2-enoyl-CoA + FADH2 (R01279, EC 1.3.3.6, 1.3.8.7, 1.3.8.9). Catalysed by acyl-CoA oxidase: 129618580, ACOX1 (129607433), 129610956, Acox3 (129615228); acyl-CoA dehydrogenase: 129618526, 129608677, Mcad (129608679); very long chain acyl-CoA dehydrogenase: Acadvl (129610657).
Step 2: trans-Hexadec-2-enoyl-CoA <=> (S)-3-Hydroxyhexadecanoyl-CoA. (S)-3-Hydroxyhexadecanoyl-CoA <=> trans-Hexadec-2-enoyl-CoA + H2O (R04738, EC 4.2.1.17). Catalysed by enoyl-CoA hydratase: Echs1 (129606255); enoyl-CoA hydratase / long-chain 3-hydroxyacyl-CoA dehydrogenase: Mtpalpha (129615133).
Step 3: (S)-3-Hydroxyhexadecanoyl-CoA <=> 3-Oxopalmitoyl-CoA. (S)-3-Hydroxyhexadecanoyl-CoA + NAD+ <=> 3-Oxopalmitoyl-CoA + NADH + H+ (R04737, EC 1.1.1.211, 1.1.1.35). Catalysed by 3-hydroxyacyl-CoA dehydrogenase: 129613335; enoyl-CoA hydratase / long-chain 3-hydroxyacyl-CoA dehydrogenase: Mtpalpha.
Step 4: 3-Oxopalmitoyl-CoA <=> Tetradecanoyl-CoA + Acetyl-CoA. Tetradecanoyl-CoA + Acetyl-CoA <=> CoA + 3-Oxopalmitoyl-CoA (R03991, EC 2.3.1.16). Catalysed by acetyl-CoA acyltransferase 2: yip2 (129610865); acetyl-CoA acyltransferase: Mtpbeta (129606667).
Step 5: Tetradecanoyl-CoA => trans-Tetradec-2-enoyl-CoA. Tetradecanoyl-CoA + FAD <=> trans-Tetradec-2-enoyl-CoA + FADH2 (R03990, EC 1.3.3.6, 1.3.8.7, 1.3.8.9). Catalysed by acyl-CoA oxidase: 129618580, ACOX1, 129610956, Acox3; acyl-CoA dehydrogenase: 129618526, 129608677, Mcad; very long chain acyl-CoA dehydrogenase: Acadvl.
Step 6: trans-Tetradec-2-enoyl-CoA <=> (S)-3-Hydroxytetradecanoyl-CoA. (S)-3-Hydroxytetradecanoyl-CoA <=> trans-Tetradec-2-enoyl-CoA + H2O (R04740, EC 4.2.1.17). Catalysed by enoyl-CoA hydratase: Echs1; enoyl-CoA hydratase / long-chain 3-hydroxyacyl-CoA dehydrogenase: Mtpalpha.
Step 7: (S)-3-Hydroxytetradecanoyl-CoA <=> 3-Oxotetradecanoyl-CoA. (S)-3-Hydroxytetradecanoyl-CoA + NAD+ <=> 3-Oxotetradecanoyl-CoA + NADH (R04739, EC 1.1.1.211, 1.1.1.35). Catalysed by 3-hydroxyacyl-CoA dehydrogenase: 129613335; enoyl-CoA hydratase / long-chain 3-hydroxyacyl-CoA dehydrogenase: Mtpalpha.
Step 8: 3-Oxotetradecanoyl-CoA <=> Lauroyl-CoA + Acetyl-CoA. Lauroyl-CoA + Acetyl-CoA <=> CoA + 3-Oxotetradecanoyl-CoA (R03858, EC 2.3.1.16). Catalysed by acetyl-CoA acyltransferase 2: yip2; acetyl-CoA acyltransferase: Mtpbeta.
Step 9: Lauroyl-CoA => 2-trans-Dodecenoyl-CoA. Lauroyl-CoA + FAD <=> 2-trans-Dodecenoyl-CoA + FADH2 (R03857, EC 1.3.3.6, 1.3.8.7). Catalysed by acyl-CoA oxidase: 129618580, ACOX1, 129610956, Acox3; acyl-CoA dehydrogenase: 129618526, 129608677, Mcad.
Step 10: 2-trans-Dodecenoyl-CoA <=> (S)-3-Hydroxydodecanoyl-CoA. (S)-3-Hydroxydodecanoyl-CoA <=> 2-trans-Dodecenoyl-CoA + H2O (R04170, EC 4.2.1.17). Catalysed by enoyl-CoA hydratase: Echs1; enoyl-CoA hydratase / long-chain 3-hydroxyacyl-CoA dehydrogenase: Mtpalpha.
Step 11: (S)-3-Hydroxydodecanoyl-CoA <=> 3-Oxododecanoyl-CoA. (S)-3-Hydroxydodecanoyl-CoA + NAD+ <=> 3-Oxododecanoyl-CoA + NADH + H+ (R04741, EC 1.1.1.211, 1.1.1.35). Catalysed by 3-hydroxyacyl-CoA dehydrogenase: 129613335; enoyl-CoA hydratase / long-chain 3-hydroxyacyl-CoA dehydrogenase: Mtpalpha.
Step 12: 3-Oxododecanoyl-CoA <=> Decanoyl-CoA + Acetyl-CoA. Decanoyl-CoA + Acetyl-CoA <=> CoA + 3-Oxododecanoyl-CoA (R04742, EC 2.3.1.16). Catalysed by acetyl-CoA acyltransferase 2: yip2; acetyl-CoA acyltransferase: Mtpbeta.
Step 13: Decanoyl-CoA => trans-Dec-2-enoyl-CoA. Decanoyl-CoA + FAD <=> trans-Dec-2-enoyl-CoA + FADH2 (R04754, EC 1.3.3.6, 1.3.8.7). Catalysed by acyl-CoA oxidase: 129618580, ACOX1, 129610956, Acox3; acyl-CoA dehydrogenase: 129618526, 129608677, Mcad.
Step 14: trans-Dec-2-enoyl-CoA <=> (S)-Hydroxydecanoyl-CoA. (S)-Hydroxydecanoyl-CoA <=> trans-Dec-2-enoyl-CoA + H2O (R04744, EC 4.2.1.17). Catalysed by enoyl-CoA hydratase: Echs1; enoyl-CoA hydratase / long-chain 3-hydroxyacyl-CoA dehydrogenase: Mtpalpha.
Step 15: (S)-Hydroxydecanoyl-CoA <=> 3-Oxodecanoyl-CoA. (S)-Hydroxydecanoyl-CoA + NAD+ <=> 3-Oxodecanoyl-CoA + NADH + H+ (R04743, EC 1.1.1.211, 1.1.1.35). Catalysed by 3-hydroxyacyl-CoA dehydrogenase: 129613335; enoyl-CoA hydratase / long-chain 3-hydroxyacyl-CoA dehydrogenase: Mtpalpha.
Step 16: 3-Oxodecanoyl-CoA <=> Octanoyl-CoA + Acetyl-CoA. Octanoyl-CoA + Acetyl-CoA <=> CoA + 3-Oxodecanoyl-CoA (R03778, EC 2.3.1.16). Catalysed by acetyl-CoA acyltransferase 2: yip2; acetyl-CoA acyltransferase: Mtpbeta.
Step 17: Octanoyl-CoA => trans-Oct-2-enoyl-CoA. Octanoyl-CoA + FAD <=> trans-Oct-2-enoyl-CoA + FADH2 (R03777, EC 1.3.3.6, 1.3.8.7). Catalysed by acyl-CoA oxidase: 129618580, ACOX1, 129610956, Acox3; acyl-CoA dehydrogenase: 129618526, 129608677, Mcad.
Step 18: trans-Oct-2-enoyl-CoA <=> (S)-3-Hydroxyoctanoyl-CoA. (S)-3-Hydroxyoctanoyl-CoA <=> trans-Oct-2-enoyl-CoA + H2O (R04746, EC 4.2.1.17). Catalysed by enoyl-CoA hydratase: Echs1; enoyl-CoA hydratase / long-chain 3-hydroxyacyl-CoA dehydrogenase: Mtpalpha.
Step 19: (S)-3-Hydroxyoctanoyl-CoA <=> 3-Oxooctanoyl-CoA. (S)-3-Hydroxyoctanoyl-CoA + NAD+ <=> 3-Oxooctanoyl-CoA + NADH + H+ (R04745, EC 1.1.1.211, 1.1.1.35). Catalysed by 3-hydroxyacyl-CoA dehydrogenase: 129613335; enoyl-CoA hydratase / long-chain 3-hydroxyacyl-CoA dehydrogenase: Mtpalpha.
Step 20: 3-Oxooctanoyl-CoA <=> Hexanoyl-CoA + Acetyl-CoA. Hexanoyl-CoA + Acetyl-CoA <=> CoA + 3-Oxooctanoyl-CoA (R04747, EC 2.3.1.16). Catalysed by acetyl-CoA acyltransferase 2: yip2; acetyl-CoA acyltransferase: Mtpbeta.
Step 21: Hexanoyl-CoA => trans-Hex-2-enoyl-CoA. Hexanoyl-CoA + FAD <=> trans-Hex-2-enoyl-CoA + FADH2 (R04751, EC 1.3.3.6, 1.3.8.5, 1.3.8.7). Catalysed by acyl-CoA oxidase: 129618580, ACOX1, 129610956, Acox3; acyl-CoA dehydrogenase: 129618526, 129608677, Mcad; short-chain 2-methylacyl-CoA dehydrogenase: 129614745.
Step 22: trans-Hex-2-enoyl-CoA <=> (S)-Hydroxyhexanoyl-CoA. (S)-Hydroxyhexanoyl-CoA <=> trans-Hex-2-enoyl-CoA + H2O (R04749, EC 4.2.1.17). Catalysed by enoyl-CoA hydratase: Echs1; enoyl-CoA hydratase / long-chain 3-hydroxyacyl-CoA dehydrogenase: Mtpalpha.
Step 23: (S)-Hydroxyhexanoyl-CoA <=> 3-Oxohexanoyl-CoA. (S)-Hydroxyhexanoyl-CoA + NAD+ <=> 3-Oxohexanoyl-CoA + NADH + H+ (R04748, EC 1.1.1.211, 1.1.1.35). Catalysed by 3-hydroxyacyl-CoA dehydrogenase: 129613335; enoyl-CoA hydratase / long-chain 3-hydroxyacyl-CoA dehydrogenase: Mtpalpha.
Step 24: 3-Oxohexanoyl-CoA <=> Butanoyl-CoA + Acetyl-CoA. Acetyl-CoA + Butanoyl-CoA <=> CoA + 3-Oxohexanoyl-CoA (R01177, EC 2.3.1.16, 2.3.1.9). Catalysed by acetyl-CoA C-acetyltransferase: Acat1 (129606205), Acat2 (129606733); acetyl-CoA acyltransferase 2: yip2; acetyl-CoA acyltransferase: Mtpbeta.
Step 25: Butanoyl-CoA => Crotonoyl-CoA. Butanoyl-CoA + FAD <=> FADH2 + Crotonoyl-CoA (R01175, EC 1.3.3.6, 1.3.8.7). Catalysed by acyl-CoA oxidase: 129618580, ACOX1, 129610956, Acox3; acyl-CoA dehydrogenase: 129618526, 129608677, Mcad; short-chain 2-methylacyl-CoA dehydrogenase: 129614745.
Step 26: Crotonoyl-CoA <=> (S)-3-Hydroxybutanoyl-CoA. (S)-3-Hydroxybutanoyl-CoA <=> Crotonoyl-CoA + H2O (R03026, EC 4.2.1.17). Catalysed by enoyl-CoA hydratase: Echs1; enoyl-CoA hydratase / long-chain 3-hydroxyacyl-CoA dehydrogenase: Mtpalpha.
Step 27: (S)-3-Hydroxybutanoyl-CoA <=> Acetoacetyl-CoA. (S)-3-Hydroxybutanoyl-CoA + NAD+ <=> Acetoacetyl-CoA + NADH + H+ (R01975, EC 1.1.1.35). Catalysed by 3-hydroxyacyl-CoA dehydrogenase: 129613335.
Step 28: Acetoacetyl-CoA <=> Acetyl-CoA. 2 Acetyl-CoA <=> CoA + Acetoacetyl-CoA (R00238, EC 2.3.1.16, 2.3.1.9). Catalysed by acetyl-CoA C-acetyltransferase: Acat1, Acat2; acetyl-CoA acyltransferase 2: yip2; acetyl-CoA acyltransferase: Mtpbeta.

Further reactions:
* Hexadecanoic acid <=> Palmitoyl-CoA. ATP + Hexadecanoic acid + CoA <=> AMP + Palmitoyl-CoA + Diphosphate (R01280, EC 6.2.1.3). Catalysed by long-chain-fatty-acid---CoA ligase: 129614813, Acsl (129615557); long-chain-fatty-acid---CoA ligase: 129606039, 129606040, 129616015, 129606100, 129606128, 129606135, bgm (129618072).
* L-Palmitoylcarnitine => Palmitoyl-CoA. Palmitoyl-CoA + L-Carnitine <=> CoA + L-Palmitoylcarnitine (R01923, EC 2.3.1.21). Catalysed by carnitine O-palmitoyltransferase 1, liver isoform: whd (129610057); carnitine O-palmitoyltransferase 2: CPT2 (129614254).
* Glutaryl-CoA => Crotonoyl-CoA. Glutaryl-CoA + FAD <=> FADH2 + Crotonoyl-CoA + CO2 (R02487, EC 1.3.8.6). Catalysed by glutaryl-CoA dehydrogenase: 129615020.
* cis,cis-3,6-Dodecadienoyl-CoA <=> trans,cis-Lauro-2,6-dienoyl-CoA (R04756, EC 5.3.3.8). Catalysed by Delta3-Delta2-enoyl-CoA isomerase: 129609420, 129609472; Delta3-Delta2-enoyl-CoA isomerase: Dci (129609086).
* Primary alcohol <=> Aldehyde. Primary alcohol + NAD+ <=> Aldehyde + NADH + H+ (R00623, EC 1.1.1.1). Catalysed by S-(hydroxymethyl)glutathione dehydrogenase / alcohol dehydrogenase: Fdh (129613925); alcohol dehydrogenase, propanol-preferring: 129617273, 129617446, 129617447, 129617449, 129617450.
* Aldehyde <=> Fatty acid. Aldehyde + NAD+ + H2O <=> Fatty acid + NADH + H+ (R00631, EC 1.2.1.3). Catalysed by aldehyde dehydrogenase (NAD+): Aldh (129609008), 129612227; aldehyde dehydrogenase family 7 member A1: Aldh7A1 (129605247).

Modules complete in this genome:
* beta-Oxidation, acyl-CoA synthesis (M00086)
* beta-Oxidation (M00087)
